One subsystem of Gut microbiome atlas model msp_0539, a genome-scale metabolic model of unclassified Roseburia (metagenomic species pangenome msp_0539): 4 reactions.
The model file names no subsystems; reactions are grouped by the subsystem or pathway that their identifiers have in BiGG, VMH, KEGG or MetaCyc, so a group may be only a fragment of its pathway.

reaction | equation | compartment | EC | gene rule | PMID
Taurocholate amidohydrolase | H2O + Taurocholate <-> Taurine + Cholate | cytosol | 3.5.1.24 | - | -
chenodeoxycholoyltaurine amidohydrolase | H2O + Taurochenodeoxycholate <-> Taurine + Chenodiol | cytosol | 3.5.1.24, 3.5.1.74 | - | -
Glycochenodeoxycholate amidohydrolase | H2O + Glycochenodeoxycholate <-> Glycine + Chenodiol | cytosol | 3.5.1.24 | - | -
Glycocholate amidohydrolase | H2O + Glycocholate <-> Glycine + Cholate | cytosol | 3.5.1.24 | - | -

Subsystem: Primary bile acid biosynthesis